Path2Models BMID000000142276: Retinol metabolism
Organism: Dictyostelium purpureum
2 reactions and 1 gene.
The model assigns no subsystems; reactions are grouped by the KEGG pathway of their KEGG reaction, so a group may be only a fragment of its pathway. Arrows are two-way because the pipeline did not curate directions.

1. retinol:NAD+ oxidoreductase (MNXR4592_i), EC 1.1.1.1, 1.1.1.105
   H(+) + NADH(2-) + retinal ⇌ all-trans-retinol + NAD(+)  (intracellular)
   Genes: DICPUDRAFT_48169

2. retinol: NADP+ oxidoreductase (MNXR4593_i), EC 1.1.1.-, 1.1.1.105, 1.1.1.300
   H(+) + retinal + NADPH ⇌ all-trans-retinol + NADP(+)  (intracellular)
   Genes: DICPUDRAFT_48169